MapMan bin: Protein modification > phosphorylation > STE protein kinase superfamily > protein kinase (MAP4K)
Species: Lonicera japonica
Database: MapMan bin assignment (PLAZA 5.0)
Identifier: 18.4.2.3
Parent bin: Protein modification > phosphorylation > STE protein kinase superfamily

Genes assigned to this bin (7):
- Lj2C157T11
- Lj3P795T10
- Lj5A83G38
- Lj6A777T46
- Lj7C593T4
- Lj9A490G28
- Lju41A36G54
